Organism: Gossypium raimondii
Source: PlantGSEA

Genes (2):
- Gorai.004G088200
- Gorai.013G010000

Set: GONG_MIR167
Predicted targets of miR167
